Organism: Actinidia chinensis
Source: MapMan bin assignment (PLAZA 5.0)

Genes assigned to this bin (58):
Actinidia00001, Actinidia00484, Actinidia00999, Actinidia01863, Actinidia02522, Actinidia02816, Actinidia05095, Actinidia05720, Actinidia06185, Actinidia06704, Actinidia07193, Actinidia08532, Actinidia08637, Actinidia09315, Actinidia09439, Actinidia12892, Actinidia13389, Actinidia13651, Actinidia15518, Actinidia16927, Actinidia17068, Actinidia17408, Actinidia19024, Actinidia20406, Actinidia20960,
Actinidia21034, Actinidia21842, Actinidia22159, Actinidia22886, Actinidia24011, Actinidia24155, Actinidia25972, Actinidia25973, Actinidia25999, Actinidia26571, Actinidia27309, Actinidia28037, Actinidia28205, Actinidia28220, Actinidia28731, Actinidia28932, Actinidia29365, Actinidia30446, Actinidia30980, Actinidia31145, Actinidia32991, Actinidia33118, Actinidia33313, Actinidia33375, Actinidia34494,
Actinidia34709, Actinidia35009, Actinidia37909, Actinidia37947, Actinidia38289, Actinidia39214, Actinidia39338, Actinidia39678

MapMan bin: Protein homeostasis > ubiquitin-proteasome system > ubiquitin-fold protein conjugation > ubiquitin conjugation (ubiquitylation) > ubiquitin-ligase E3 activities > RING-domain E3 ligase activities > RING-H2-class ligase activities > ATL-subclass ligase
Identifier: 19.2.2.1.4.3.3.1
Parent bin: Protein homeostasis > ubiquitin-proteasome system > ubiquitin-fold protein conjugation > ubiquitin conjugation (ubiquitylation) > ubiquitin-ligase E3 activities > RING-domain E3 ligase activities > RING-H2-class ligase activities
